Organism: Fusarium acutatum. Proteins placed by automatic annotation (unreviewed entries).

Other members. Genes: FACUT_10312 (A0A8H4JG43), FACUT_10940 (A0A8H4JGX8), FACUT_871 (A0A8H4K5H7)

Pathway: protein sumoylation (protein modification) in Fusarium acutatum.
